Organism: Puccinia sorghi. Proteins placed by automatic annotation (unreviewed entries).

Sub-pathway: all-trans-phytoene from geranylgeranyl diphosphate
Step 1 of 1: 15-cis-phytoene synthase (EC 2.5.1.32); lycopene beta-cyclase (EC 5.5.1.19). Genes: VP01_436g6 (A0A0L6UPS4)
  2 (2E,6E,10E)-geranylgeranyl diphosphate = 15-cis-phytoene + 2 diphosphate [RHEA:34475]
  gamma-carotene = all-trans-beta-carotene [RHEA:32239]
  all-trans-lycopene = gamma-carotene [RHEA:32219]

Pathway: phytoene biosynthesis (carotenoid biosynthesis) in Puccinia sorghi.
